One subsystem of EMBL GEMs Treponema pedis str T A4, a genome-scale metabolic model of Treponema pedis str T A4: 96 reactions and 12 genes.
The model file names no subsystems; reactions are grouped by the subsystem or pathway that their identifiers have in BiGG, VMH, KEGG or MetaCyc, so a group may be only a fragment of its pathway.

1. Acyl-(acyl carrier protein):phosphate acyltransferase (C12:0)
   Dodecanoyl-ACP (n-C12:0ACP) + H+ + Phosphate -> Acyl carrier protein + Dodecanoly-phosphate (n-C12:0)  (cytosol)
   Genes: WP_020964145.1 and WP_020966119.1

2. Acyl-phosphate:glycerol-3-phosphate acyltransferase (C12:0)
   Dodecanoly-phosphate (n-C12:0) + Glycerol 3-phosphate -> 1-dodecanoyl-sn-glycerol 3-phosphate + H+ + Phosphate  (cytosol)

3. 1-tetradecanoyl-sn-glycerol 3-phosphate O-acyltransferase (n-C12:0), EC 2.3.1.51
   1-dodecanoyl-sn-glycerol 3-phosphate + Dodecanoyl-ACP (n-C12:0ACP) -> Acyl carrier protein + 1,2-didodecanoyl-sn-glycerol 3-phosphate  (cytosol)
   Genes: WP_020965470.1

4. CDP-diacylglycerol synthetase (n-C12:0), EC 2.7.7.41
   CTP + H+ + 1,2-didodecanoyl-sn-glycerol 3-phosphate -> CDP-1,2-didodecanoylglycerol + Diphosphate  (cytosol)
   Genes: WP_020965923.1 or WP_020966085.1

5. Phosphatidylglycerol synthase (n-C12:0), EC 2.7.8.5
   CDP-1,2-didodecanoylglycerol + Glycerol 3-phosphate -> CMP + H+ + Phosphatidylglycerophosphate (didodecanoyl, n-C12:0)  (cytosol)
   Genes: WP_020964879.1

6. Acyl-(acyl carrier protein):phosphate acyltransferase (C14:0)
   H+ + Myristoyl-ACP (n-C14:0ACP) + Phosphate -> Acyl carrier protein + Tetradecanoyl-phosphate (n-C14:0)  (cytosol)
   Genes: WP_020964145.1 and WP_020966119.1

7. Acyl-phosphate:glycerol-3-phosphate acyltransferase (C14:0)
   Glycerol 3-phosphate + Tetradecanoyl-phosphate (n-C14:0) -> 1-tetradecanoyl-sn-glycerol 3-phosphate + H+ + Phosphate  (cytosol)

8. 1-tetradecanoyl-sn-glycerol 3-phosphate O-acyltransferase (n-C14:0), EC 2.3.1.51
   1-tetradecanoyl-sn-glycerol 3-phosphate + Myristoyl-ACP (n-C14:0ACP) -> Acyl carrier protein + 1,2-ditetradecanoyl-sn-glycerol 3-phosphate  (cytosol)
   Genes: WP_020965470.1

9. CDP-diacylglycerol synthetase (n-C14:0), EC 2.7.7.41
   CTP + H+ + 1,2-ditetradecanoyl-sn-glycerol 3-phosphate -> CDP-1,2-ditetradecanoylglycerol + Diphosphate  (cytosol)
   Genes: WP_020965923.1 or WP_020966085.1

10. Phosphatidylglycerol synthase (n-C14:0)
   CDP-1,2-ditetradecanoylglycerol + Glycerol 3-phosphate -> CMP + H+ + Phosphatidylglycerophosphate (ditetradecanoyl, n-C14:0)  (cytosol)
   Genes: WP_020964879.1

11. Acyl-(acyl carrier protein):phosphate acyltransferase (C14:1)
   H+ + Phosphate + Cis-tetradec-7-enoyl-[acyl-carrier protein] (n-C14:1) -> Acyl carrier protein + Tetradecanoyl-phosphate (n-C14:1)  (cytosol)
   Genes: WP_020964145.1 and WP_020966119.1

12. Acylphosphatase (C14:1)
   H2O + Tetradecanoyl-phosphate (n-C14:1) -> 2 H+ + Phosphate + Tetradecenoate (n-C14:1)  (cytosol)

13. 2-acyl-glycerophospho-ethanolamine acyltransferase (n-C14:1)
   2-Acyl-sn-glycero-3-phosphoethanolamine (n-C14:1) + ATP + Tetradecenoate (n-C14:1) -> AMP + Phosphatidylethanolamine (ditetradec-7-enoyl, n-C14:1) + Diphosphate  (cytosol)
   Genes: WP_020966241.1

14. 2-acyl-glycerophospho-glycerol acyltransferase (n-C14:1)
   2-Acyl-sn-glycero-3-phosphoglycerol (n-C14:1) + ATP + Tetradecenoate (n-C14:1) -> AMP + Phosphatidylglycerol (ditetradec-7-enoyl, n-C14:1) + Diphosphate  (cytosol)
   Genes: WP_020966241.1

15. Acyl-(acyl carrier protein):phosphate acyltransferase (C16:0)
   H+ + Palmitoyl-ACP (n-C16:0ACP) + Phosphate -> Acyl carrier protein + Hexadecanoyl-phosphate (n-C16:0)  (cytosol)
   Genes: WP_020964145.1 and WP_020966119.1

16. Acyl-phosphate:glycerol-3-phosphate acyltransferase (C16:0)
   Glycerol 3-phosphate + Hexadecanoyl-phosphate (n-C16:0) -> 1-hexadecanoyl-sn-glycerol 3-phosphate + H+ + Phosphate  (cytosol)

17. 1-hexadecanoyl-sn-glycerol 3-phosphate O-acyltransferase (n-C16:0), EC 2.3.1.51
   1-hexadecanoyl-sn-glycerol 3-phosphate + Palmitoyl-ACP (n-C16:0ACP) -> Acyl carrier protein + 1,2-dihexadecanoyl-sn-glycerol 3-phosphate  (cytosol)
   Genes: WP_020965470.1

18. CDP-diacylglycerol synthetase (n-C16:0), EC 2.7.7.41
   CTP + H+ + 1,2-dihexadecanoyl-sn-glycerol 3-phosphate -> CDP-1,2-dihexadecanoylglycerol + Diphosphate  (cytosol)
   Genes: WP_020965923.1 or WP_020966085.1

19. Phosphatidylglycerol synthase (n-C16:0), EC 2.7.8.5
   CDP-1,2-dihexadecanoylglycerol + Glycerol 3-phosphate -> CMP + H+ + Phosphatidylglycerophosphate (dihexadecanoyl, n-C16:0)  (cytosol)
   Genes: WP_020964879.1

20. Phosphatidylserine syntase (n-C16:0), EC 2.7.8.8
   CDP-1,2-dihexadecanoylglycerol + L-Serine -> CMP + H+ + Phosphatidylserine (dihexadecanoyl, n-C16:0)  (cytosol)

21. Phosphatidylserine decarboxylase (n-C16:0), EC 4.1.1.65
   H+ + Phosphatidylserine (dihexadecanoyl, n-C16:0) -> CO2 + Phosphatidylethanolamine (dihexadecanoyl, n-C16:0)  (cytosol)

22. Acyl-(acyl carrier protein):phosphate acyltransferase (C16:1)
   H+ + Cis-hexadec-9-enoyl-[acyl-carrier protein] (n-C16:1) + Phosphate -> Acyl carrier protein + Hexadecanoyl-phosphate (n-C16:1)  (cytosol)
   Genes: WP_020964145.1 and WP_020966119.1

23. Acyl-phosphate:glycerol-3-phosphate acyltransferase (C16:1)
   Glycerol 3-phosphate + Hexadecanoyl-phosphate (n-C16:1) -> 1-hexadec-9-enoyl-sn-glycerol 3-phosphate + H+ + Phosphate  (cytosol)

24. 1-hexadec-7-enoyl-sn-glycerol 3-phosphate O-acyltransferase (n-C16:1), EC 2.3.1.51
   1-hexadec-9-enoyl-sn-glycerol 3-phosphate + Cis-hexadec-9-enoyl-[acyl-carrier protein] (n-C16:1) -> Acyl carrier protein + 1,2-dihexadec-9-enoyl-sn-glycerol 3-phosphate  (cytosol)
   Genes: WP_020965470.1

25. CDP-diacylglycerol synthetase (n-C16:1), EC 2.7.7.41
   CTP + H+ + 1,2-dihexadec-9-enoyl-sn-glycerol 3-phosphate -> CDP-1,2-dihexadec-9-enoylglycerol + Diphosphate  (cytosol)
   Genes: WP_020965923.1 or WP_020966085.1

26. Phosphatidylglycerol synthase (n-C16:1), EC 2.7.8.5
   CDP-1,2-dihexadec-9-enoylglycerol + Glycerol 3-phosphate -> CMP + H+ + Phosphatidylglycerophosphate (dihexadec-9-enoyl, n-C16:1)  (cytosol)
   Genes: WP_020964879.1

27. Acyl-(acyl carrier protein):phosphate acyltransferase (C18:0)
   H+ + Octadecanoyl-ACP (n-C18:0ACP) + Phosphate -> Acyl carrier protein + Octadecanoyl-phosphate (n-C18:0)  (cytosol)
   Genes: WP_020964145.1 and WP_020966119.1

28. Acyl-phosphate:glycerol-3-phosphate acyltransferase (C18:0)
   Glycerol 3-phosphate + Octadecanoyl-phosphate (n-C18:0) -> 1-octadecanoyl-sn-glycerol 3-phosphate + H+ + Phosphate  (cytosol)

29. 1-octadecanoyl-sn-glycerol 3-phosphate O-acyltransferase (n-C18:0), EC 2.3.1.51
   1-octadecanoyl-sn-glycerol 3-phosphate + Octadecanoyl-ACP (n-C18:0ACP) -> Acyl carrier protein + 1,2-dioctadecanoyl-sn-glycerol 3-phosphate  (cytosol)
   Genes: WP_020965470.1

30. CDP-diacylglycerol synthetase (n-C18:0), EC 2.7.7.41
   CTP + H+ + 1,2-dioctadecanoyl-sn-glycerol 3-phosphate -> CDP-1,2-dioctadecanoylglycerol + Diphosphate  (cytosol)
   Genes: WP_020965923.1 or WP_020966085.1

31. Phosphatidylglycerol synthase (n-C18:0), EC 2.7.8.5
   CDP-1,2-dioctadecanoylglycerol + Glycerol 3-phosphate -> CMP + H+ + Phosphatidylglycerophosphate (dioctadecanoyl, n-C18:0)  (cytosol)
   Genes: WP_020964879.1

32. Phosphatidylserine syntase (n-C18:0), EC 2.7.8.8
   CDP-1,2-dioctadecanoylglycerol + L-Serine -> CMP + H+ + Phosphatidylserine (dioctadecanoyl, n-C18:0)  (cytosol)

33. Phosphatidylserine decarboxylase (n-C18:0), EC 4.1.1.65
   H+ + Phosphatidylserine (dioctadecanoyl, n-C18:0) -> CO2 + Phosphatidylethanolamine (dioctadecanoyl, n-C18:0)  (cytosol)

34. Acyl-(acyl carrier protein):phosphate acyltransferase (C18:1)
   H+ + Cis-octadec-11-enoyl-[acyl-carrier protein] (n-C18:1) + Phosphate -> Acyl carrier protein + Octadecanoyl-phosphate (n-C18:1)  (cytosol)
   Genes: WP_020964145.1 and WP_020966119.1

35. Acyl-phosphate:glycerol-3-phosphate acyltransferase (C18:1)
   Glycerol 3-phosphate + Octadecanoyl-phosphate (n-C18:1) -> 1-octadec-11-enoyl-sn-glycerol 3-phosphate + H+ + Phosphate  (cytosol)

36. 1-octadec-7-enoyl-sn-glycerol 3-phosphate O-acyltransferase (n-C18:1), EC 2.3.1.51
   1-octadec-11-enoyl-sn-glycerol 3-phosphate + Cis-octadec-11-enoyl-[acyl-carrier protein] (n-C18:1) -> Acyl carrier protein + 1,2-dioctadec-11-enoyl-sn-glycerol 3-phosphate  (cytosol)
   Genes: WP_020965470.1

37. CDP-diacylglycerol synthetase (n-C18:1), EC 2.7.7.41
   CTP + H+ + 1,2-dioctadec-11-enoyl-sn-glycerol 3-phosphate -> CDP-1,2-dioctadec-11-enoylglycerol + Diphosphate  (cytosol)
   Genes: WP_020965923.1 or WP_020966085.1

38. Phosphatidylglycerol synthase (n-C18:1), EC 2.7.8.5
   CDP-1,2-dioctadec-11-enoylglycerol + Glycerol 3-phosphate -> CMP + H+ + Phosphatidylglycerophosphate (dioctadec-11-enoyl, n-C18:1)  (cytosol)
   Genes: WP_020964879.1

39. Diacylglycerol kinase (n-C12:0)
   1,2-Diacyl-sn-glycerol (didodecanoyl, n-C12:0) + ATP -> ADP + H+ + 1,2-didodecanoyl-sn-glycerol 3-phosphate  (cytosol)

40. Diacylglycerol kinase (n-C14:0)
   1,2-Diacyl-sn-glycerol (ditetradecanoyl, n-C14:0) + ATP -> ADP + H+ + 1,2-ditetradecanoyl-sn-glycerol 3-phosphate  (cytosol)

41. Diacylglycerol kinase (n-C16:0), EC 2.7.1.107
   1,2-Diacyl-sn-glycerol (dihexadecanoyl, n-C16:0) + ATP -> ADP + H+ + 1,2-dihexadecanoyl-sn-glycerol 3-phosphate  (cytosol)

42. Diacylglycerol kinase (n-C16:1)
   1,2-Diacyl-sn-glycerol (dihexadec-9-enoyl, n-C16:1) + ATP -> ADP + H+ + 1,2-dihexadec-9-enoyl-sn-glycerol 3-phosphate  (cytosol)

43. Diacylglycerol kinase (n-C18:1)
   1,2-Diacyl-sn-glycerol (dioctadec-11-enoyl, n-C18:1) + ATP -> ADP + H+ + 1,2-dioctadec-11-enoyl-sn-glycerol 3-phosphate  (cytosol)

44. Lysophospholipase L2 (2-acylglycerophosphotidate, n-C12:0), EC 3.1.1.5
   2-dodecanoyl-sn-glycerol 3-phosphate + H2O -> Dodecanoate (n-C12:0) + Glycerol 3-phosphate + 2 H+  (cytosol)

45. 2-acyl-glycerophospho-ethanolamine acyltransferase (n-C12:0)
   2-Acyl-sn-glycero-3-phosphoethanolamine (n-C12:0) + ATP + Dodecanoate (n-C12:0) -> AMP + Phosphatidylethanolamine (didodecanoyl, n-C12:0) + Diphosphate  (cytosol)
   Genes: WP_020966241.1

46. 2-acyl-glycerophospho-glycerol acyltransferase (n-C12:0)
   2-Acyl-sn-glycero-3-phosphoglycerol (n-C12:0) + ATP + Dodecanoate (n-C12:0) -> AMP + Phosphatidylglycerol (didodecanoyl, n-C12:0) + Diphosphate  (cytosol)
   Genes: WP_020966241.1

47. Glycerol-3-phosphate dehydrogenase (NAD), EC 1.1.1.94
   Glycerol 3-phosphate + NAD+ <-> Dihydroxyacetone phosphate + H+ + NADH  (cytosol)
   Genes: WP_020964126.1 or WP_024465193.1

48. Lysophospholipase L2 (2-acylglycerophosphoethanolamine, n-C16:0), EC 3.1.1.5
   2-Acyl-sn-glycero-3-phosphoethanolamine (n-C16:0) + H2O -> Sn-Glycero-3-phosphoethanolamine + H+ + Hexadecanoate (n-C16:0)  (cytosol)
   Genes: WP_020966272.1

49. Glycerophosphodiester phosphodiesterase (Glycerophosphoethanolamine), EC 3.1.4.46
   Sn-Glycero-3-phosphoethanolamine + H2O -> Ethanolamine + Glycerol 3-phosphate + H+  (cytosol)
   Genes: WP_020964382.1 or WP_020965773.1

50. 2-acyl-glycerophospho-ethanolamine acyltransferase (n-C16:0), EC 2.3.1.40
   2-Acyl-sn-glycero-3-phosphoethanolamine (n-C16:0) + ATP + Hexadecanoate (n-C16:0) -> AMP + Phosphatidylethanolamine (dihexadecanoyl, n-C16:0) + Diphosphate  (cytosol)
   Genes: WP_020966241.1

51. 2-acyl-glycerophospho-glycerol acyltransferase (n-C16:0)
   2-Acyl-sn-glycero-3-phosphoglycerol (n-C16:0) + ATP + Hexadecanoate (n-C16:0) -> AMP + Phosphatidylglycerol (dihexadecanoyl, n-C16:0) + Diphosphate  (cytosol)
   Genes: WP_020966241.1

52. Lysophospholipase L2 (2-acylglycerophosphoethanolamine, n-C18:0), EC 3.1.1.5
   2-Acyl-sn-glycero-3-phosphoethanolamine (n-C18:0) + H2O -> Sn-Glycero-3-phosphoethanolamine + H+ + Octadecanoate (n-C18:0)  (cytosol)
   Genes: WP_020966272.1

53. 2-acyl-glycerophospho-ethanolamine acyltransferase (n-C18:0), EC 2.3.1.40
   2-Acyl-sn-glycero-3-phosphoethanolamine (n-C18:0) + ATP + Octadecanoate (n-C18:0) -> AMP + Phosphatidylethanolamine (dioctadecanoyl, n-C18:0) + Diphosphate  (cytosol)
   Genes: WP_020966241.1

54. 2-acyl-glycerophospho-glycerol acyltransferase (n-C18:0)
   2-Acyl-sn-glycero-3-phosphoglycerol (n-C18:0) + ATP + Octadecanoate (n-C18:0) -> AMP + Phosphatidylglycerol (dioctadecanoyl, n-C18:0) + Diphosphate  (cytosol)
   Genes: WP_020966241.1

55. Lysophospholipase L2 (2-acylglycerophosphoglycerol, n-C12:0)
   2-Acyl-sn-glycero-3-phosphoglycerol (n-C12:0) + H2O -> Dodecanoate (n-C12:0) + Glycerophosphoglycerol + H+  (cytosol)

56. Glycerophosphodiester phosphodiesterase (Glycerophosphoglycerol), EC 3.1.4.46
   Glycerophosphoglycerol + H2O -> Glycerol + Glycerol 3-phosphate + H+  (cytosol)
   Genes: WP_020964382.1 or WP_020965773.1

57. Lysophospholipase L2 (2-acylglycerophosphoglycerol, n-C14:0)
   2-Acyl-sn-glycero-3-phosphoglycerol (n-C14:0) + H2O -> Glycerophosphoglycerol + H+ + Tetradecanoate (n-C14:0)  (cytosol)

58. 2-acyl-glycerophospho-ethanolamine acyltransferase (n-C14:0)
   2-Acyl-sn-glycero-3-phosphoethanolamine (n-C14:0) + ATP + Tetradecanoate (n-C14:0) -> AMP + Phosphatidylethanolamine (ditetradecanoyl, n-C14:0) + Diphosphate  (cytosol)
   Genes: WP_020966241.1

59. 2-acyl-glycerophospho-glycerol acyltransferase (n-C14:0)
   2-Acyl-sn-glycero-3-phosphoglycerol (n-C14:0) + ATP + Tetradecanoate (n-C14:0) -> AMP + Phosphatidylglycerol (ditetradecanoyl, n-C14:0) + Diphosphate  (cytosol)
   Genes: WP_020966241.1

60. Lysophospholipase L2 (2-acylglycerophosphoglycerol, n-C16:1)
   2-Acyl-sn-glycero-3-phosphoglycerol (n-C16:1) + H2O -> Glycerophosphoglycerol + H+ + Hexadecenoate (n-C16:1)  (cytosol)

61. 2-acyl-glycerophospho-ethanolamine acyltransferase (n-C16:1)
   2-Acyl-sn-glycero-3-phosphoethanolamine (n-C16:1) + ATP + Hexadecenoate (n-C16:1) -> AMP + Phosphatidylethanolamine (dihexadec-9enoyl, n-C16:1) + Diphosphate  (cytosol)
   Genes: WP_020966241.1

62. 2-acyl-glycerophospho-glycerol acyltransferase (n-C16:1)
   2-Acyl-sn-glycero-3-phosphoglycerol (n-C16:1) + ATP + Hexadecenoate (n-C16:1) -> AMP + Phosphatidylglycerol (dihexadec-9-enoyl, n-C16:1) + Diphosphate  (cytosol)
   Genes: WP_020966241.1

63. Lysophospholipase L2 (2-acylglycerophosphoglycerol, n-C18:0)
   2-Acyl-sn-glycero-3-phosphoglycerol (n-C18:0) + H2O -> Glycerophosphoglycerol + H+ + Octadecanoate (n-C18:0)  (cytosol)

64. Lysophospholipase L2 (2-acylglycerophosphoglycerol, n-C18:1)
   2-Acyl-sn-glycero-3-phosphoglycerol (n-C18:1) + H2O -> Glycerophosphoglycerol + H+ + Octadecenoate (n-C18:1)  (cytosol)

65. 2-acyl-glycerophospho-ethanolamine acyltransferase (n-C18:1)
   2-Acyl-sn-glycero-3-phosphoethanolamine (n-C18:1) + ATP + Octadecenoate (n-C18:1) -> AMP + Phosphatidylethanolamine (dioctadec-11-enoyl, n-C18:1) + Diphosphate  (cytosol)
   Genes: WP_020966241.1

66. 2-acyl-glycerophospho-glycerol acyltransferase (n-C18:1)
   2-Acyl-sn-glycero-3-phosphoglycerol (n-C18:1) + ATP + Octadecenoate (n-C18:1) -> AMP + Phosphatidylglycerol (dioctadec-11-enoyl, n-C18:1) + Diphosphate  (cytosol)
   Genes: WP_020966241.1

67. Phosphatidate phosphatase (periplasmic, n-C12:0)
   H2O + 1,2-didodecanoyl-sn-glycerol 3-phosphate -> 1,2-Diacyl-sn-glycerol (didodecanoyl, n-C12:0) + Phosphate  (periplasm)

68. Phosphatidate phosphatase (periplasmic, n-C14:0)
   H2O + 1,2-ditetradecanoyl-sn-glycerol 3-phosphate -> 1,2-Diacyl-sn-glycerol (ditetradecanoyl, n-C14:0) + Phosphate  (periplasm)

69. Phosphatidate phosphatase (periplasmic, n-C16:1)
   H2O + 1,2-dihexadec-9-enoyl-sn-glycerol 3-phosphate -> 1,2-Diacyl-sn-glycerol (dihexadec-9-enoyl, n-C16:1) + Phosphate  (periplasm)

70. Phosphatidate phosphatase (periplasmic, n-C18:1)
   H2O + 1,2-dioctadec-11-enoyl-sn-glycerol 3-phosphate -> 1,2-Diacyl-sn-glycerol (dioctadec-11-enoyl, n-C18:1) + Phosphate  (periplasm)

71. Phosphatidylglycerol phosphate phosphatase (periplasm, n-C14:0), EC 3.1.3.27
   H2O + Phosphatidylglycerophosphate (didodecanoyl, n-C12:0) -> Phosphatidylglycerol (didodecanoyl, n-C12:0) + Phosphate  (periplasm)

72. Phospholipase A1 (phosphatidylglycerol, n-C12:0) (periplasm)
   H2O + Phosphatidylglycerol (didodecanoyl, n-C12:0) -> 2-Acyl-sn-glycero-3-phosphoglycerol (n-C12:0) + Dodecanoate (n-C12:0) + H+  (periplasm)

73. Phosphatidylglycerol phosphate phosphatase (periplasm, n-C14:0)
   H2O + Phosphatidylglycerophosphate (ditetradecanoyl, n-C14:0) -> Phosphatidylglycerol (ditetradecanoyl, n-C14:0) + Phosphate  (periplasm)

74. Phospholipase A1 (phosphatidylglycerol, n-C14:0) (periplasm)
   H2O + Phosphatidylglycerol (ditetradecanoyl, n-C14:0) -> 2-Acyl-sn-glycero-3-phosphoglycerol (n-C14:0) + H+ + Tetradecanoate (n-C14:0)  (periplasm)

75. Phosphatidylglycerol phosphate phosphatase (periplasm, n-C16:0), EC 3.1.3.27
   H2O + Phosphatidylglycerophosphate (dihexadecanoyl, n-C16:0) -> Phosphatidylglycerol (dihexadecanoyl, n-C16:0) + Phosphate  (periplasm)

76. Cardiolipin synthase (periplasmic, n-C16:0)
   2 Phosphatidylglycerol (dihexadecanoyl, n-C16:0) <-> Cardiolipin (tetrahexadecanoyl, n-C16:0) + Glycerol  (periplasm)

77. Cardiolipin hydrolase (periplasm, n-C16:0)
   Cardiolipin (tetrahexadecanoyl, n-C16:0) + H2O -> H+ + 1,2-dihexadecanoyl-sn-glycerol 3-phosphate + Phosphatidylglycerol (dihexadecanoyl, n-C16:0)  (periplasm)

78. Phosphatidate phosphatase (periplasmic, n-C16:0), EC 3.1.3.4
   H2O + 1,2-dihexadecanoyl-sn-glycerol 3-phosphate -> 1,2-Diacyl-sn-glycerol (dihexadecanoyl, n-C16:0) + Phosphate  (periplasm)

79. Phospholipase A1 (phosphatidylglycerol, n-C16:0) (periplasm)
   H2O + Phosphatidylglycerol (dihexadecanoyl, n-C16:0) -> 2-Acyl-sn-glycero-3-phosphoglycerol (n-C16:0) + H+ + Hexadecanoate (n-C16:0)  (periplasm)

80. Phosphatidylglycerol phosphate phosphatase (periplasm, n-C16:1), EC 3.1.3.27
   H2O + Phosphatidylglycerophosphate (dihexadec-9-enoyl, n-C16:1) -> Phosphatidylglycerol (dihexadec-9-enoyl, n-C16:1) + Phosphate  (periplasm)

81. Phospholipase A1 (phosphatidylglycerol, n-C16:1) (periplasm)
   H2O + Phosphatidylglycerol (dihexadec-9-enoyl, n-C16:1) -> 2-Acyl-sn-glycero-3-phosphoglycerol (n-C16:1) + H+ + Hexadecenoate (n-C16:1)  (periplasm)

82. Phosphatidylglycerol phosphate phosphatase (periplasm, n-C18:0), EC 3.1.3.27
   H2O + Phosphatidylglycerophosphate (dioctadecanoyl, n-C18:0) -> Phosphatidylglycerol (dioctadecanoyl, n-C18:0) + Phosphate  (periplasm)

83. Phospholipase A1 (phosphatidylglycerol, n-C18:0) (periplasm)
   H2O + Phosphatidylglycerol (dioctadecanoyl, n-C18:0) -> 2-Acyl-sn-glycero-3-phosphoglycerol (n-C18:0) + H+ + Octadecanoate (n-C18:0)  (periplasm)

84. Phosphatidylglycerol phosphate phosphatase (periplasm, n-C18:1), EC 3.1.3.27
   H2O + Phosphatidylglycerophosphate (dioctadec-11-enoyl, n-C18:1) -> Phosphatidylglycerol (dioctadec-11-enoyl, n-C18:1) + Phosphate  (periplasm)

85. Phospholipase A1 (phosphatidylglycerol, n-C18:1) (periplasm)
   H2O + Phosphatidylglycerol (dioctadec-11-enoyl, n-C18:1) -> 2-Acyl-sn-glycero-3-phosphoglycerol (n-C18:1) + H+ + Octadecenoate (n-C18:1)  (periplasm)

86. Phospholipase A1 (phosphatidate, n-C12:0) (periplasm), EC 3.1.1.32
   H2O + 1,2-didodecanoyl-sn-glycerol 3-phosphate -> 2-dodecanoyl-sn-glycerol 3-phosphate + Dodecanoate (n-C12:0)  (periplasm)

87. Phospholipase A1 (phosphatidylethanolamine, n-C12:0) (periplasm)
   H2O + Phosphatidylethanolamine (didodecanoyl, n-C12:0) -> 2-Acyl-sn-glycero-3-phosphoethanolamine (n-C12:0) + Dodecanoate (n-C12:0) + H+  (periplasm)

88. Phospholipase A1 (phosphatidylethanolamine, n-C14:0) (periplasm)
   H2O + Phosphatidylethanolamine (ditetradecanoyl, n-C14:0) -> 2-Acyl-sn-glycero-3-phosphoethanolamine (n-C14:0) + H+ + Tetradecanoate (n-C14:0)  (periplasm)

89. Phospholipase A1 (phosphatidylethanolamine, n-C14:1) (periplasm)
   H2O + Phosphatidylethanolamine (ditetradec-7-enoyl, n-C14:1) -> 2-Acyl-sn-glycero-3-phosphoethanolamine (n-C14:1) + H+ + Tetradecenoate (n-C14:1)  (periplasm)

90. Phospholipase A1 (phosphatidylethanolamine, n-C16:0) (periplasm), EC 3.1.1.32
   H2O + Phosphatidylethanolamine (dihexadecanoyl, n-C16:0) -> 2-Acyl-sn-glycero-3-phosphoethanolamine (n-C16:0) + H+ + Hexadecanoate (n-C16:0)  (periplasm)

91. Phospholipase A1 (phosphatidylethanolamine, n-C16:1) (periplasm)
   H2O + Phosphatidylethanolamine (dihexadec-9enoyl, n-C16:1) -> 2-Acyl-sn-glycero-3-phosphoethanolamine (n-C16:1) + H+ + Hexadecenoate (n-C16:1)  (periplasm)

92. Phospholipase A1 (phosphatidylethanolamine, n-C18:0) (periplasm), EC 3.1.1.32
   H2O + Phosphatidylethanolamine (dioctadecanoyl, n-C18:0) -> 2-Acyl-sn-glycero-3-phosphoethanolamine (n-C18:0) + H+ + Octadecanoate (n-C18:0)  (periplasm)

93. Phospholipase A1 (phosphatidylethanolamine, n-C18:1) (periplasm)
   H2O + Phosphatidylethanolamine (dioctadec-11-enoyl, n-C18:1) -> 2-Acyl-sn-glycero-3-phosphoethanolamine (n-C18:1) + H+ + Octadecenoate (n-C18:1)  (periplasm)

94. Phospholipase A1 (phosphatidylglycerol, n-C14:1) (periplasm)
   H2O + Phosphatidylglycerol (ditetradec-7-enoyl, n-C14:1) -> 2-Acyl-sn-glycero-3-phosphoglycerol (n-C14:1) + H+ + Tetradecenoate (n-C14:1)  (periplasm)

95. CDP-Diacylglycerol pyrophostatase (n-C14:1), EC 3.6.1.26
   CDP-1,2-ditetradec-7-enoylglycerol + H2O -> CMP + 2 H+ + 1,2-ditetradec-7-enoyl-sn-glycerol 3-phosphate  (cytosol)

96. CDP-diacylglycerol synthetase (n-C14:1), EC 2.7.7.41
   CTP + H+ + 1,2-ditetradec-7-enoyl-sn-glycerol 3-phosphate -> CDP-1,2-ditetradec-7-enoylglycerol + Diphosphate  (cytosol)
   Genes: WP_020965923.1

Genes: WP_020966241.1, WP_020964145.1, WP_020966119.1, WP_020965470.1, WP_020965923.1, WP_020966085.1, WP_020964126.1, WP_024465193.1, WP_020964382.1, WP_020965773.1, WP_020966272.1, WP_020964879.1

Subsystem: Glycerophospholipid metabolism